Arginine biosynthesis in Glutamicibacter arilaitensis Re117

Genome GCF_000197735.1 (Actinomycetota); 12 of 12 orthologous groups present.

- ArgA, N-acetylglutamate synthase (COG1246; EC 2.3.1.1): AARI_RS00890 (WP_013347501.1, 169 aa), AARI_RS11940 (WP_013349548.1, 166 aa), AARI_RS15435 (WP_013350204.1, 279 aa)
  L-glutamate + acetyl-CoA = N-acetyl-L-glutamate + CoA + H(+)
- ArgJ, Glutamate N-acetyltransferase (ornithine transacetylase) (COG1364; EC 2.3.1.1;EC 2.3.1.35): AARI_RS06310 (WP_013348500.1, 404 aa)
  L-glutamate + acetyl-CoA = N-acetyl-L-glutamate + CoA + H(+); N(2)-acetyl-L-ornithine + L-glutamate = N-acetyl-L-glutamate + L-ornithine
- ArgB, N-acetylglutamate kinase (COG0548; EC 2.7.2.8): AARI_RS06315 (WP_013348501.1, 317 aa)
  N-acetyl-L-glutamate + ATP = N-acetyl-L-glutamyl 5-phosphate + ADP
- ArgC, N-acetyl-gamma-glutamylphosphate reductase (COG0002; EC 1.2.1.38): AARI_RS06305 (WP_013348499.1, 343 aa)
  N-acetyl-L-glutamate 5-semialdehyde + phosphate + NADP(+) = N-acetyl-L-glutamyl 5-phosphate + NADPH + H(+)
- ArgD, Acetylornithine aminotransferase (COG0160; EC 2.6.1.11): AARI_RS13040 (WP_013349746.1, 447 aa), AARI_RS13955 (WP_013349924.1, 455 aa)
  N(2)-acetyl-L-ornithine + 2-oxoglutarate = N-acetyl-L-glutamate 5-semialdehyde + L-glutamate
- ArgD, Acetylornithine aminotransferase (COG4992; EC 2.6.1.11;EC 2.6.1.17): AARI_RS06320 (WP_226910912.1, 398 aa)
  N(2)-acetyl-L-ornithine + 2-oxoglutarate = N-acetyl-L-glutamate 5-semialdehyde + L-glutamate; N-succinyl-(2S,6S)-2,6-diaminopimelate + 2-oxoglutarate = (S)-2-succinylamino-6-oxoheptanedioate + L-glutamate
- ArgE, Acetylornithine deacetylase (COG0624; EC 3.5.1.16): AARI_RS08505 (WP_041648718.1, 389 aa), AARI_RS08920 (WP_013348970.1, 438 aa), AARI_RS09155 (WP_013349017.1, 469 aa), AARI_RS11780 (WP_013349516.1, 358 aa), AARI_RS16865 (WP_041649131.1, 433 aa)
  N(2)-acetyl-L-ornithine + H2O = L-ornithine + acetate
- CarA, Carbamoylphosphate synthase small subunit (COG0505; EC 6.3.5.5): AARI_RS09360 (WP_013349058.1, 389 aa)
  hydrogencarbonate + L-glutamine + 2 ATP + H2O = carbamoyl phosphate + L-glutamate + 2 ADP + phosphate + 2 H(+)
- CarB, Carbamoylphosphate synthase large subunit (COG0458; EC 6.3.5.5): AARI_RS09355 (WP_013349057.1, 1092 aa), AARI_RS17255 (WP_013350525.1, 306 aa)
  hydrogencarbonate + L-glutamine + 2 ATP + H2O = carbamoyl phosphate + L-glutamate + 2 ADP + phosphate + 2 H(+)
- ArgF, Ornithine carbamoyltransferase (COG0078; EC 2.1.3.3): AARI_RS06325 (WP_013348503.1, 319 aa)
  carbamoyl phosphate + L-ornithine = L-citrulline + phosphate + H(+)
- ArgG, Argininosuccinate synthase (COG0137; EC 6.3.4.5): AARI_RS10855 (WP_013349334.1, 475 aa)
  L-citrulline + L-aspartate + ATP = 2-(N(omega)-L-arginino)succinate + AMP + diphosphate + H(+)
- ArgH, Argininosuccinate lyase (COG0165; EC 4.3.2.1): AARI_RS06345 (WP_013348507.1, 471 aa)
  2-(N(omega)-L-arginino)succinate = fumarate + L-arginine
